Gluconeogenesis in Pararhodospirillum oryzae

Class: Carbohydrate biosynthesis. Proteins placed by automatic annotation (unreviewed entries).

Member: phosphoenolpyruvate carboxykinase (GTP) (EC 4.1.1.32). Genes: pckG (ROR02_16250, A0A512H7T0)
  oxaloacetate + GTP = phosphoenolpyruvate + GDP + CO2 [RHEA:10388]
Member: glucose-6-phosphate isomerase (EC 5.3.1.9). Genes: pgi (ROR02_20730, A0A512H933)
  alpha-D-glucose 6-phosphate = beta-D-fructose 6-phosphate [RHEA:11816]
Member: triose-phosphate isomerase (EC 5.3.1.1). Genes: tpiA (ROR02_19980, A0A512H8T0)
  D-glyceraldehyde 3-phosphate = dihydroxyacetone phosphate [RHEA:18585]
Member: pyruvate carboxylase (EC 6.4.1.1). Genes: ROR02_10000 (A0A512H5X6)
  hydrogencarbonate + pyruvate + ATP = oxaloacetate + ADP + phosphate + H(+) [RHEA:20844]
